Linoleic acid metabolism - Ips typographus (European spruce bark beetle)
KEGG pathway ity00591
Organism: Ips typographus (European spruce bark beetle)
The steps and any description are KEGG's general ones. This genome's genes are matched to them by orthology.
Only part of this genome's gene assignments is listed here.
Class: Metabolism > Lipid metabolism

Reactions:
Phosphatidylcholine => Linoleate. Phosphatidylcholine + H2O <=> 1-Acyl-sn-glycero-3-phosphocholine + Linoleate (R07064, EC 3.1.1.4). Catalysed by secretory phospholipase A2: GXIVsPLA2 (145729006); calcium-independent phospholipase A2: iPLA2-VIA (145732040).
